16S rRNA modification in Paralysiella testudinis 26B

Genome GCF_016894345.1 (Betaproteobacteria); 11 of 16 orthologous groups present.

- RsmA, 16S rRNA A1518 and A1519 N6-dimethyltransferase RsmA/KsgA/DIM1 (COG0030; EC 2.1.1.182): JQU52_RS02775 (WP_230339642.1, 259 aa)
  adenosine(1518)/adenosine(1519) in 16S rRNA + 4 S-adenosyl-L-methionine = N(6)-dimethyladenosine(1518)/N(6)-dimethyladenosine(1519) in 16S rRNA + 4 S-adenosyl-L-homocysteine + 4 H(+)
- RsmB, 16S rRNA C967 or C1407 C5-methylase, RsmB/RsmF family (COG0144; EC 2.1.1.176): JQU52_RS03465 (WP_230339763.1, 416 aa), JQU52_RS05335 (WP_230340527.1, 419 aa)
  cytidine(967) in 16S rRNA + S-adenosyl-L-methionine = 5-methylcytidine(967) in 16S rRNA + S-adenosyl-L-homocysteine + H(+)
- RsmD, 16S rRNA G966 N2-methylase RsmD (COG0742; EC 2.1.1.171): JQU52_RS03905 (WP_230339840.1, 186 aa)
  guanosine(966) in 16S rRNA + S-adenosyl-L-methionine = N(2)-methylguanosine(966) in 16S rRNA + S-adenosyl-L-homocysteine + H(+)
- RsmE, 16S rRNA U1498 N3-methylase RsmE (COG1385; EC 2.1.1.193): JQU52_RS04935 (WP_230340029.1, 242 aa)
  uridine(1498) in 16S rRNA + S-adenosyl-L-methionine = N(3)-methyluridine(1498) in 16S rRNA + S-adenosyl-L-homocysteine + H(+)
- RsmG, 16S rRNA G527 N7-methylase RsmG (COG0357; EC 2.1.1.170): JQU52_RS04990 (WP_230340035.1, 211 aa)
  guanosine(527) in 16S rRNA + S-adenosyl-L-methionine = N(7)-methylguanosine(527) in 16S rRNA + S-adenosyl-L-homocysteine
- RmsH, 16S rRNA C1402 N4-methylase RsmH (COG0275; EC 2.1.1.199): JQU52_RS00210 (WP_230339213.1, 320 aa)
  cytidine(1402) in 16S rRNA + S-adenosyl-L-methionine = N(4)-methylcytidine(1402) in 16S rRNA + S-adenosyl-L-homocysteine + H(+)
- RsmI, 16S rRNA C1402 (ribose-2'-O) methylase RsmI (COG0313; EC 2.1.1.198): JQU52_RS04475 (WP_230339943.1, 237 aa), JQU52_RS07350 (WP_230340461.1, 293 aa)
  cytidine(1402) in 16S rRNA + S-adenosyl-L-methionine = 2'-O-methylcytidine(1402) in 16S rRNA + S-adenosyl-L-homocysteine + H(+)
- RimM, 16S rRNA maturation factor RimM (COG0806): JQU52_RS07475 (WP_230340482.1, 170 aa)
- RsuA, 16S rRNA U516 or 23S rRNA U2605 pseudouridylate synthase RsuA (COG1187; EC 5.4.99.19): JQU52_RS09465 (WP_230338254.1, 193 aa), JQU52_RS11070 (WP_230338543.1, 329 aa), JQU52_RS12480 (WP_230338798.1, 247 aa), JQU52_RS12820 (WP_230338858.1, 234 aa)
  uridine(516) in 16S rRNA = pseudouridine(516) in 16S rRNA
- YbeY, 16S rRNA maturation RNase YbeY (COG0319): JQU52_RS04350 (WP_230339920.1, 171 aa)
- RlmE, 16S rRNA U1369 methylase RlmE/FtsJ (COG0293): JQU52_RS07070 (WP_230340411.1, 206 aa)
Not found in this genome: RsmC (COG2813), IMP4 (COG2136), Nop10 (COG2260), Tsr3 (COG2042), GAR1 (COG3277)
